Organism: Malus domestica
Source: MapMan bin assignment (PLAZA 5.0)

Pre-40S nuclear assembly (52):
MD03G1213500, MD10G1031800, MD07G1309100, MD16G1237800, MD11G1308900, MD02G1146900, MD15G1261100, MD05G1274300, MD12G1051100, MD12G1106200, MD10G1254000, MD16G1058200, MD08G1220200, MD15G1066800, MD17G1066400, MD13G1165600, MD06G1172400, MD14G1178200, MD17G1070200, MD09G1075700, MD15G1067400, MD17G1203900, MD11G1228500, MD14G1050200, MD10G1192400,
MD05G1209000, MD13G1058900, MD11G1228700, MD14G1050300, MD08G1079900, MD11G1296600, MD05G1138800, MD11G1228400, MD01G1006000, MD10G1078500, MD10G1141700, MD09G1079700, MD03G1274200, MD10G1195400, MD01G1236400, MD15G1410700, MD11G1014400, MD05G1205400, MD14G1049800, MD07G1075700, MD08G1080300, MD13G1232300, MD10G1209000, MD05G1030400, MD03G1289000,
MD15G1425000, MD07G1249300

Pre-40S nuclear export (6):
MD08G1018100, MD01G1035500, MD03G1039400, MD15G1320300, MD11G1039900, MD15G1017400

MapMan bin: Protein biosynthesis > ribosome biogenesis > small ribosomal subunit (SSU) > SSU processome
Identifier: 17.1.3.2
Parent bin: Protein biosynthesis > ribosome biogenesis > small ribosomal subunit (SSU)
Child terms with annotated genes: Protein biosynthesis > ribosome biogenesis > small ribosomal subunit (SSU) > SSU processome > pre-40S ribosomal subunit nuclear assembly (52); Protein biosynthesis > ribosome biogenesis > small ribosomal subunit (SSU) > SSU processome > pre-40S ribosomal subunit nuclear export (6)
